MapMan bin: DNA damage response > base excision repair (BER) > DNA phosphatase (ZDP)
Species: Glycine max
Database: MapMan bin assignment (MapMan store resource 533)
Identifier: 14.5.6
Parent bin: DNA damage response > base excision repair (BER)

Genes assigned to this bin (2):
- LOC100788501 (polynucleotide 3'-phosphatase ZDP)
- LOC100796730 (polynucleotide 3'-phosphatase ZDP)
